Pathway: Pantothenate and CoA biosynthesis - Plasmodium falciparum 3D7
KEGG pathway pfa00770
Organism: Plasmodium falciparum 3D7 (Eukaryotes > Protists > Alveolates > Apicomplexans)
Projected from a reference pathway through KEGG orthologs, so not all of it need apply to this organism.
Class: Metabolism > Metabolism of cofactors and vitamins

## Reactions
(R)-4'-Phosphopantothenoyl-L-cysteine => Pantetheine 4'-phosphate. (R)-4'-Phosphopantothenoyl-L-cysteine <=> Pantetheine 4'-phosphate + CO2 (R03269, EC 4.1.1.36). Catalysed by phosphopantothenoylcysteine decarboxylase: PF3D7_0816100.
Pantothenate => D-4'-Phosphopantothenate. ATP + Pantothenate <=> ADP + D-4'-Phosphopantothenate (R03018, EC 2.7.1.33). Catalysed by type II pantothenate kinase: PF3D7_1420600.
Dephospho-CoA => CoA. ATP + Dephospho-CoA <=> ADP + CoA (R00130, EC 2.7.1.24). Catalysed by dephospho-CoA kinase: PF3D7_1443700.
CoA + Apo-[acyl-carrier protein] => Acyl-carrier protein + Adenosine 3',5'-bisphosphate. CoA + Apo-[acyl-carrier protein] <=> Adenosine 3',5'-bisphosphate + Acyl-carrier protein (R01625, EC 2.7.8.7). Catalysed by holo-[acyl-carrier protein] synthase: PF3D7_0420200.
Pantetheine => Pantetheine 4'-phosphate. ATP + Pantetheine <=> ADP + Pantetheine 4'-phosphate (R02971, EC 2.7.1.33). Catalysed by type II pantothenate kinase: PF3D7_1420600.
N-((R)-Pantothenoyl)-L-cysteine => (R)-4'-Phosphopantothenoyl-L-cysteine. ATP + N-((R)-Pantothenoyl)-L-cysteine <=> ADP + (R)-4'-Phosphopantothenoyl-L-cysteine (R04391, EC 2.7.1.33). Catalysed by type II pantothenate kinase: PF3D7_1420600.

## Compounds on the reference map, across all species
CoA; Pyruvate; L-Aspartate; Adenosine 3',5'-bisphosphate; L-Cysteine; beta-Alanine; Uracil; 3-Methyl-2-oxobutanoic acid; L-Valine; Acyl-carrier protein; 5,6-Dihydrouracil; (R)-Pantoate; Spermine; Pantetheine; Pantothenate; Dephospho-CoA; 2-Dehydropantoate; (R)-4-Dehydropantoate; (R)-3,3-Dimethylmalate; Pantetheine 4'-phosphate; 3-Ureidopropionate; D-4'-Phosphopantothenate; Apo-[acyl-carrier protein]; N-((R)-Pantothenoyl)-L-cysteine; (R)-2,3-Dihydroxy-3-methylbutanoate; (R)-4'-Phosphopantothenoyl-L-cysteine; 3-Aminopropanal; Pantothenol; (S)-2-Acetolactate; (R)-4-Phosphopantoate

## Related pathways
Glycolysis / Gluconeogenesis; Pyrimidine metabolism; Alanine, aspartate and glutamate metabolism; Cysteine and methionine metabolism; Arginine and proline metabolism; Propanoate metabolism
